Nucleotide interconversion in Klebsiella pneumoniae CHS153
Subsystem of AGORA2 Klebsiella pneumoniae CHS153, a genome-scale metabolic model of Klebsiella pneumoniae CHS153, version 2.01. It holds 68 reactions and 42 genes.
Reactions are grouped by the subsystem they have in other AGORA2 strains.

1. 2,3-Cyclic UMP 3-nucleotidohydrolase, EC 3.1.4.16
   2,3-cyclic UMP(1-) + H2O → 3-UMP(2-) + H+  (cytoplasm)
   Genes: Klebsiella_pneumoniae_CHS153__.RAST.CDS.2586

2. 2,3-Cyclic CMP 3-nucleotidohydrolase, EC 3.1.4.16
   2,3-Cyclic CMP + H2O → 3-cmp + H+  (cytoplasm)
   Genes: Klebsiella_pneumoniae_CHS153__.RAST.CDS.2586

3. 2,3-Cyclic AMP 3-nucleotidohydrolase, EC 3.1.4.16
   2,3-Cyclic AMP + H2O → 3-AMP(2-) + H+  (cytoplasm)
   Genes: Klebsiella_pneumoniae_CHS153__.RAST.CDS.2586

4. 2,3-Cyclic GMP 3-nucleotidohydrolase, EC 3.1.4.16
   2,3-Cyclic GMP + H2O → 3-GMP + H+  (cytoplasm)
   Genes: Klebsiella_pneumoniae_CHS153__.RAST.CDS.2586

5. Adenylate Kinase, EC 2.7.4.3
   AMP + ATP ⇌ 2 ADP  (cytoplasm)
   Genes: Klebsiella_pneumoniae_CHS153__.RAST.CDS.1561

6. adenylate kinase (Inorganic triphosphate), EC 2.7.4.3
   AMP + triphosphate(5-) ⇌ ADP + Diphosphate  (cytoplasm)
   Genes: Klebsiella_pneumoniae_CHS153__.RAST.CDS.1561

7. Adenylate Cyclase, EC 4.6.1.1
   ATP → 3,5-cyclic AMP(1-) + Diphosphate  (cytoplasm)
   Genes: Klebsiella_pneumoniae_CHS153__.RAST.CDS.2281 or Klebsiella_pneumoniae_CHS153__.RAST.CDS.4697 or Klebsiella_pneumoniae_CHS153__.RAST.CDS.4697 or Klebsiella_pneumoniae_CHS153__.RAST.CDS.2281

8. ADPribose Diphosphatase, EC 3.6.1.13
   ADPribose + H2O → AMP + 2 H+ + alpha-D-Ribose 5-phosphate  (cytoplasm)
   Genes: Klebsiella_pneumoniae_CHS153__.RAST.CDS.4686

9. AMP nucleosidase, EC 3.2.2.4
   AMP + H2O → Adenine + alpha-D-Ribose 5-phosphate  (cytoplasm)
   Genes: Klebsiella_pneumoniae_CHS153__.RAST.CDS.3499

10. adenine deaminase, EC 3.5.4.2
   Adenine + H2O + H+ → Hypoxanthine + Ammonium  (cytoplasm)
   Genes: Klebsiella_pneumoniae_CHS153__.RAST.CDS.3648

11. Purine-Nucleoside Phosphorylase (Adenosine), EC 2.4.2.1
   Adenosine + phosphate ⇌ Adenine + alpha-D-Ribose 1-phosphate  (cytoplasm)
   Genes: Klebsiella_pneumoniae_CHS153__.RAST.CDS.1898

12. Purine-Nucleoside Phosphorylase (Xanthosine), EC 2.4.2.-, 2.4.2.1
   phosphate + xanthosine ⇌ alpha-D-Ribose 1-phosphate + Xanthine  (cytoplasm)
   Genes: Klebsiella_pneumoniae_CHS153__.RAST.CDS.1898

13. Ap4A hydrolase, EC 3.6.1.41
   P(1),P(4)-bis(5-adenosyl) tetraphosphate(4-) + H2O → 2 ADP + 2 H+  (cytoplasm)
   Genes: Klebsiella_pneumoniae_CHS153__.RAST.CDS.1963

14. 3, 5-Bisphosphate Nucleotidase, EC 3.1.3.7, 3.1.3.97
   H2O + adenosine 3,5-bismonophosphate(4-) → AMP + phosphate  (cytoplasm)
   Genes: Klebsiella_pneumoniae_CHS153__.RAST.CDS.2587

15. ATPcytidine 5-Phosphotransferase, EC 2.7.1.213, 2.7.1.48
   ATP + Cytidine → ADP + CMP + H+  (cytoplasm)
   Genes: Klebsiella_pneumoniae_CHS153__.RAST.CDS.3611

16. cytidine kinase (GTP), EC 2.7.1.213, 2.7.1.48
   Cytidine + GTP → CMP + GDP + H+  (cytoplasm)
   Genes: Klebsiella_pneumoniae_CHS153__.RAST.CDS.3611

17. Cytidylate Kinase (CMP), EC 2.7.4.14, 2.7.4.25
   ATP + CMP ⇌ ADP + CDP  (cytoplasm)
   Genes: Klebsiella_pneumoniae_CHS153__.RAST.CDS.938

18. Nucleoside-Diphosphate Kinase (ATP:CDP), EC 2.7.4.6
   ATP + CDP ⇌ ADP + CTP  (cytoplasm)
   Genes: Klebsiella_pneumoniae_CHS153__.RAST.CDS.4006

19. dCTP deaminase, EC 3.5.4.13
   CTP + H2O + H+ → Ammonium + UTP  (cytoplasm)
   Genes: Klebsiella_pneumoniae_CHS153__.RAST.CDS.3610

20. CTP Synthase (NH3), EC 6.3.4.2
   ATP + Ammonium + UTP → ADP + CTP + 2 H+ + phosphate  (cytoplasm)
   Genes: Klebsiella_pneumoniae_CHS153__.RAST.CDS.712 or Klebsiella_pneumoniae_CHS153__.RAST.CDS.4307

21. ribonucleoside-triphosphate reductase (CTP), EC 1.17.4.2
   CTP + Reduced thioredoxin → dCTP + H2O + Oxidized thioredoxin  (cytoplasm)
   Genes: Klebsiella_pneumoniae_CHS153__.RAST.CDS.2624

22. dCTP deaminase, EC 3.5.4.13
   dCTP + H2O + H+ → dUTP + Ammonium  (cytoplasm)
   Genes: Klebsiella_pneumoniae_CHS153__.RAST.CDS.3610

23. Nucleoside-Diphosphate Kinase (ATP:dUDP), EC 2.7.4.6
   ATP + dUDP ⇌ ADP + dUTP  (cytoplasm)
   Genes: Klebsiella_pneumoniae_CHS153__.RAST.CDS.4006

24. Nucleoside-Diphosphate Kinase (ATP:dCDP), EC 2.7.4.6
   ATP + dCDP ⇌ ADP + dCTP  (cytoplasm)
   Genes: Klebsiella_pneumoniae_CHS153__.RAST.CDS.4006

25. UTPcytidine 5-phosphotransferase, EC 2.7.1.48
   Cytidine + UTP → CMP + H+ + UDP  (cytoplasm)
   Genes: Klebsiella_pneumoniae_CHS153__.RAST.CDS.3611

26. Nucleoside-Diphosphate Kinase (ATP:UDP), EC 2.7.4.6
   ATP + UDP ⇌ ADP + UTP  (cytoplasm)
   Genes: Klebsiella_pneumoniae_CHS153__.RAST.CDS.4006

27. ribonucleoside-triphosphate reductase (UTP), EC 1.17.4.2
   Reduced thioredoxin + UTP → dUTP + H2O + Oxidized thioredoxin  (cytoplasm)
   Genes: Klebsiella_pneumoniae_CHS153__.RAST.CDS.2624

28. Ribonucleoside-Diphosphate Reductase (CDP), EC 1.17.4.1
   CDP + Reduced thioredoxin → dCDP + H2O + Oxidized thioredoxin  (cytoplasm)
   Genes: Klebsiella_pneumoniae_CHS153__.RAST.CDS.3741 or (Klebsiella_pneumoniae_CHS153__.RAST.CDS.4190 and Klebsiella_pneumoniae_CHS153__.RAST.CDS.4189 and Klebsiella_pneumoniae_CHS153__.RAST.CDS.4188) or Klebsiella_pneumoniae_CHS153__.RAST.CDS.3740

29. Cytidylate Kinase (dCMP), EC 2.7.4.13, 2.7.4.14, 2.7.4.25
   ATP + dCMP ⇌ ADP + dCDP  (cytoplasm)
   Genes: Klebsiella_pneumoniae_CHS153__.RAST.CDS.938

30. Deoxyguanylate Kinase (dGMP:ATP), EC 2.7.4.12, 2.7.4.13, 2.7.4.8
   ATP + dGMP ⇌ ADP + dGDP  (cytoplasm)
   Genes: Klebsiella_pneumoniae_CHS153__.RAST.CDS.2468 or Klebsiella_pneumoniae_CHS153__.RAST.CDS.5259

31. Nucleoside-Diphosphate Kinase (ATP:dGDP), EC 2.7.4.6
   ATP + dGDP ⇌ ADP + dGTP  (cytoplasm)
   Genes: Klebsiella_pneumoniae_CHS153__.RAST.CDS.4006

32. Deoxyuridine Kinase (ATP:Deoxyuridine), EC 2.7.1.145, 2.7.1.21
   ATP + Deoxyuridine → ADP + dUMP + H+  (cytoplasm)
   Genes: Klebsiella_pneumoniae_CHS153__.RAST.CDS.3143

33. Thymidylate Synthase, EC 2.1.1.45
   dUMP + 5,10-Methylenetetrahydrofolate → 7,8-Dihydrofolate + dTMP  (cytoplasm)
   Genes: Klebsiella_pneumoniae_CHS153__.RAST.CDS.4407

34. DTMP Kinase, EC 2.7.4.12, 2.7.4.13, 2.7.4.9
   ATP + dTMP → ADP + dTDP  (cytoplasm)
   Genes: Klebsiella_pneumoniae_CHS153__.RAST.CDS.790

35. Nucleoside-Diphosphate Kinase (ATP:dTDP), EC 2.7.4.6
   ATP + dTDP ⇌ ADP + dTTP  (cytoplasm)
   Genes: Klebsiella_pneumoniae_CHS153__.RAST.CDS.4006

36. Deoxyuridine Phosphorylase, EC 2.4.2.1, 2.4.2.2, 2.4.2.3, 2.4.2.4
   Deoxyuridine + phosphate ⇌ 2-Deoxy-D-ribose 1-phosphate + uracil  (cytoplasm)
   Genes: Klebsiella_pneumoniae_CHS153__.RAST.CDS.1898

37. guanosine-5-triphosphate,3-diphosphate diphosphatase, EC 3.6.1.40
   Guanosine 3-diphosphate 5-triphosphate + H2O → H+ + phosphate + Guanosine 3,5-bis(diphosphate)  (cytoplasm)
   Genes: Klebsiella_pneumoniae_CHS153__.RAST.CDS.2260

38. guanosine-3,5-bis(diphosphate) 3-diphosphatase, EC 3.1.7.2
   H2O + Guanosine 3,5-bis(diphosphate) → GDP + Diphosphate  (cytoplasm)
   Genes: Klebsiella_pneumoniae_CHS153__.RAST.CDS.4309 or Klebsiella_pneumoniae_CHS153__.RAST.CDS.5261

39. Inosine hydrolase, EC 3.2.2.8
   H2O + Inosine → Hypoxanthine + D-ribose  (cytoplasm)
   Genes: Klebsiella_pneumoniae_CHS153__.RAST.CDS.1940 or Klebsiella_pneumoniae_CHS153__.RAST.CDS.2839

40. Nucleoside-Diphosphate Kinase (ATP:GDP), EC 2.7.4.6
   ATP + GDP ⇌ ADP + GTP  (cytoplasm)
   Genes: Klebsiella_pneumoniae_CHS153__.RAST.CDS.4006

41. 5-Nucleotidase (dAMP), EC 3.1.3.5, 3.1.3.89
   dAMP(2-) + H2O → 2-deoxyadenosine + phosphate  (cytoplasm)
   Genes: Klebsiella_pneumoniae_CHS153__.RAST.CDS.2221 or Klebsiella_pneumoniae_CHS153__.RAST.CDS.1556

42. Deoxyadenosine Deaminase, EC 3.5.4.4
   2-deoxyadenosine + H2O + H+ → Deoxyinosine + Ammonium  (cytoplasm)
   Genes: Klebsiella_pneumoniae_CHS153__.RAST.CDS.2894

43. 5-Nucleotidase (AMP), EC 3.1.3.5
   AMP + H2O → Adenosine + phosphate  (cytoplasm)
   Genes: Klebsiella_pneumoniae_CHS153__.RAST.CDS.1556 or Klebsiella_pneumoniae_CHS153__.RAST.CDS.2221

44. 5-Nucleotidase (dGMP), EC 3.1.3.5, 3.1.3.89
   dGMP + H2O → Deoxyguanosine + phosphate  (cytoplasm)
   Genes: Klebsiella_pneumoniae_CHS153__.RAST.CDS.1556 or Klebsiella_pneumoniae_CHS153__.RAST.CDS.2221

45. Ribonucleoside-Diphosphate Reductase (ADP), EC 1.17.4.1
   ADP + Reduced thioredoxin → dADP + H2O + Oxidized thioredoxin  (cytoplasm)
   Genes: Klebsiella_pneumoniae_CHS153__.RAST.CDS.3741 or (Klebsiella_pneumoniae_CHS153__.RAST.CDS.4189 and Klebsiella_pneumoniae_CHS153__.RAST.CDS.4190 and Klebsiella_pneumoniae_CHS153__.RAST.CDS.4188) or Klebsiella_pneumoniae_CHS153__.RAST.CDS.3740

46. guanylate kinase (GMPdATP), EC 2.7.4.8
   dATP + GMP ⇌ dADP + GDP  (cytoplasm)
   Genes: Klebsiella_pneumoniae_CHS153__.RAST.CDS.5259 or Klebsiella_pneumoniae_CHS153__.RAST.CDS.2468

47. Nucleoside-Diphosphate Kinase (ATP:dADP), EC 2.7.4.6
   ATP + dADP ⇌ ADP + dATP  (cytoplasm)
   Genes: Klebsiella_pneumoniae_CHS153__.RAST.CDS.4006

48. ATP:AMP Phosphotransferase Ec:2.7.4.11
   ATP + dAMP(2-) ⇌ ADP + dADP  (cytoplasm)
   Genes: Klebsiella_pneumoniae_CHS153__.RAST.CDS.1561

49. Ribonucleoside-Diphosphate Reductase (GDP), EC 1.17.4.1
   GDP + Reduced thioredoxin → dGDP + H2O + Oxidized thioredoxin  (cytoplasm)
   Genes: Klebsiella_pneumoniae_CHS153__.RAST.CDS.3741 or (Klebsiella_pneumoniae_CHS153__.RAST.CDS.4188 and Klebsiella_pneumoniae_CHS153__.RAST.CDS.4189 and Klebsiella_pneumoniae_CHS153__.RAST.CDS.4190) or Klebsiella_pneumoniae_CHS153__.RAST.CDS.3740

50. Ribonucleoside-Diphosphate Reductase (UDP), EC 1.17.4.1
   Reduced thioredoxin + UDP → dUDP + H2O + Oxidized thioredoxin  (cytoplasm)
   Genes: Klebsiella_pneumoniae_CHS153__.RAST.CDS.3741 or (Klebsiella_pneumoniae_CHS153__.RAST.CDS.4189 and Klebsiella_pneumoniae_CHS153__.RAST.CDS.4190 and Klebsiella_pneumoniae_CHS153__.RAST.CDS.4188) or Klebsiella_pneumoniae_CHS153__.RAST.CDS.3740

51. ribonucleoside-triphosphate reductase (ATP), EC 1.17.4.2
   ATP + Reduced thioredoxin → dATP + H2O + Oxidized thioredoxin  (cytoplasm)
   Genes: Klebsiella_pneumoniae_CHS153__.RAST.CDS.2624

52. ribonucleoside-triphosphate reductase (GTP), EC 1.17.4.2
   GTP + Reduced thioredoxin → dGTP + H2O + Oxidized thioredoxin  (cytoplasm)
   Genes: Klebsiella_pneumoniae_CHS153__.RAST.CDS.2624

53. Sulfate Adenylyltransferase, EC 2.7.7.4
   ATP + H+ + sulfate → 5-adenylyl sulfate(2-) + Diphosphate  (cytoplasm)
   Genes: Klebsiella_pneumoniae_CHS153__.RAST.CDS.4295 or Klebsiella_pneumoniae_CHS153__.RAST.CDS.4294

54. Adenylyl-Sulfate Kinase, EC 2.7.1.25
   5-adenylyl sulfate(2-) + ATP → ADP + H+ + Phosphoadenosine phosphosulfate  (cytoplasm)
   Genes: Klebsiella_pneumoniae_CHS153__.RAST.CDS.4293

55. Thymidine Kinase (ATP:Thymidine), EC 2.7.1.145, 2.7.1.21
   ATP + Thymidine → ADP + dTMP + H+  (cytoplasm)
   Genes: Klebsiella_pneumoniae_CHS153__.RAST.CDS.3143

56. UMP Kinase, EC 2.7.4.14, 2.7.4.22, 2.7.4.4
   ATP + UMP ⇌ ADP + UDP  (cytoplasm)

57. Adenylosuccinate Synthase, EC 6.3.4.4
   L-aspartate + GTP + IMP → N6-(1,2-Dicarboxyethyl)-AMP + GDP + 2 H+ + phosphate  (cytoplasm)
   Genes: Klebsiella_pneumoniae_CHS153__.RAST.CDS.2556

58. ITPcytidine 5-phosphotransferase, EC 2.7.4.14
   Cytidine + ITP(3-) → CMP + H+ + IDP(3-)  (cytoplasm)
   Genes: Klebsiella_pneumoniae_CHS153__.RAST.CDS.938

59. Nucleoside-Diphosphate Kinase (ATP:IDP), EC 2.7.4.6
   ATP + IDP(3-) ⇌ ADP + ITP(3-)  (cytoplasm)
   Genes: Klebsiella_pneumoniae_CHS153__.RAST.CDS.4006

60. Guanylate Kinase (GMP:ATP), EC 2.7.4.8
   ATP + GMP ⇌ ADP + GDP  (cytoplasm)
   Genes: Klebsiella_pneumoniae_CHS153__.RAST.CDS.2468 or Klebsiella_pneumoniae_CHS153__.RAST.CDS.5259

61. GMP Reductase, EC 1.7.1.7
   GMP + 2 H+ + NADPH → IMP + NADP+ + Ammonium  (cytoplasm)
   Genes: Klebsiella_pneumoniae_CHS153__.RAST.CDS.2028

62. IMP Dehydrogenase, EC 1.1.1.205
   H2O + IMP + NAD+ → H+ + NADH + Xanthosine 5-phosphate  (cytoplasm)
   Genes: Klebsiella_pneumoniae_CHS153__.RAST.CDS.3994

63. GMP Synthase, EC 6.3.5.2
   ATP + L-glutamine + H2O + Xanthosine 5-phosphate → AMP + L-glutamate + GMP + 2 H+ + Diphosphate  (cytoplasm)

64. 5-Nucleotidase (GMP), EC 3.1.3.5
   GMP + H2O → Guanosine + phosphate  (cytoplasm)
   Genes: Klebsiella_pneumoniae_CHS153__.RAST.CDS.1556 or Klebsiella_pneumoniae_CHS153__.RAST.CDS.2221

65. Guanosine ribohydrolase, EC 3.2.2.1
   Guanosine + H2O → Guanine + D-ribose  (cytoplasm)
   Genes: Klebsiella_pneumoniae_CHS153__.RAST.CDS.2839 or Klebsiella_pneumoniae_CHS153__.RAST.CDS.1940

66. guanosine kinase, EC 2.7.1.73
   ATP + Guanosine → ADP + GMP + H+  (cytoplasm)
   Genes: Klebsiella_pneumoniae_CHS153__.RAST.CDS.1559

67. 5-Nucleotidase (XMP), EC 3.1.3.5
   H2O + Xanthosine 5-phosphate → phosphate + xanthosine  (cytoplasm)
   Genes: Klebsiella_pneumoniae_CHS153__.RAST.CDS.1556 or Klebsiella_pneumoniae_CHS153__.RAST.CDS.2221

68. Xanthosine hydrolase, EC 3.2.2.8
   H2O + xanthosine → D-ribose + Xanthine  (cytoplasm)
   Genes: Klebsiella_pneumoniae_CHS153__.RAST.CDS.2839 or Klebsiella_pneumoniae_CHS153__.RAST.CDS.1940